Streptomycin biosynthesis - Paucilactobacillus oligofermentans
KEGG pathway lol00521
Organism: Paucilactobacillus oligofermentans (Prokaryotes > Bacteria > Bacilli > Paucilactobacillus)
Projected from a reference pathway through KEGG orthologs, so not all of it need apply to this organism.
Class: Metabolism > Biosynthesis of other secondary metabolites

Streptomycin is an aminocyclitol-aminoglycoside antibiotic produced by Streptomyces griseus. Streptomycin consists of aminocyclitol (streptidine), 6-deoxyhexose (streptose), and N-methyl-L-glucosamine moieties, which are formed by independent biosynthetic pathways. All of the moieties are derived from D-glucose. The streptidine moiety is synthesized via myo-inositol, which is then oxidized at C-1 and transaminated to give scyllo-inosamine. After phosphorylation, the compound is transamidinated by arginine. The same procedure is repeated at the C-3 position. The streptose moiety is made from D-glucose via a dTDP-glucose pathway. The exact biosynthetic route for the N-methyl-L-glucosamine moiety is unknown, though the biosynthetic gene cluster have been proposed.

## dTDP-L-Rha biosynthesis, Glc-1P => dTDP-L-Rha (module M00793, complete in this genome)
1) D-Glucose 1-phosphate => dTDP-glucose. dTTP + D-Glucose 1-phosphate <=> Diphosphate + dTDP-glucose (R02328, EC 2.7.7.24). Catalysed by glucose-1-phosphate thymidylyltransferase: LACOL_1597.
2) dTDP-glucose => dTDP-4-oxo-6-deoxy-D-glucose. dTDP-glucose <=> dTDP-4-oxo-6-deoxy-D-glucose + H2O (R06513, EC 4.2.1.46). Catalysed by dTDP-glucose 4,6-dehydratase: LACOL_1595.
3) dTDP-4-oxo-6-deoxy-D-glucose <=> dTDP-4-dehydro-beta-L-rhamnose (R06514, EC 5.1.3.13). Catalysed by dTDP-4-dehydrorhamnose 3,5-epimerase: LACOL_1596.
4) dTDP-4-dehydro-beta-L-rhamnose => dTDP-L-rhamnose. dTDP-L-rhamnose + NADP+ <=> dTDP-4-dehydro-beta-L-rhamnose + NADPH + H+ (R02777, EC 1.1.1.133). Catalysed by dTDP-4-dehydrorhamnose reductase: LACOL_1594.

## Further reactions
* D-Glucose 1-phosphate <=> D-Glucose 6-phosphate (R08639, EC 5.4.2.2). Catalysed by phosphoglucomutase: LACOL_1387.
* 1D-myo-Inositol 3-phosphate => myo-Inositol. 1D-myo-Inositol 3-phosphate + H2O <=> myo-Inositol + Orthophosphate (R01187, EC 3.1.3.25). Catalysed by myo-inositol-1(or 4)-monophosphatase: LACOL_1148.
* D-Glucose => D-Glucose 6-phosphate. ATP + D-Glucose <=> ADP + D-Glucose 6-phosphate (R00299, EC 2.7.1.2). Catalysed by glucokinase: glcK (LACOL_0779).

## Compounds on the reference map, across all species
D-Glucose; D-Glucose 6-phosphate; D-Glucose 1-phosphate; myo-Inositol; Streptomycin; dTDP-4-dehydro-beta-L-rhamnose; 2,4,6/3,5-Pentahydroxycyclohexanone; dTDP-glucose; Streptidine 6-phosphate; Streptomycin 6-phosphate; 1-Amino-1-deoxy-scyllo-inositol; Dihydrostreptomycin 6-phosphate; 1-Amino-1-deoxy-scyllo-inositol 4-phosphate; 1-Guanidino-1-deoxy-scyllo-inositol 4-phosphate; 1D-1-Guanidino-3-amino-1,3-dideoxy-scyllo-inositol; dTDP-L-rhamnose; dTDP-L-dihydrostreptose; 1D-myo-Inositol 3-phosphate; 1-Guanidino-1-deoxy-scyllo-inositol; 1D-1-Guanidino-1-deoxy-3-dehydro-scyllo-inositol; O-(1->4)-alpha-L-Dihydrostreptosyl-streptidine 6-phosphate; NDP-N-methyl-L-glucosamine; N1-Amidinostreptamine 6-phosphate; dTDP-4-oxo-6-deoxy-D-glucose

## Modules complete in this genome
* dTDP-L-Rha biosynthesis, Glc-1P => dTDP-L-Rha (M00793)

## Related pathways
* Polyketide sugar unit biosynthesis
